Cell cycle organisation > mitosis and meiosis > chromosome segregation > centromere assembly and maintenance > CENH3-recruitment factor (KNL2/Mis18)
Physcomitrium patens, MapMan bin assignment (PLAZA 5.0)

Identifier: 13.3.2.2.4
Parent bin: Cell cycle organisation > mitosis and meiosis > chromosome segregation > centromere assembly and maintenance

Genes assigned to this bin (2):
- LOC112287638 (uncharacterized LOC112287638)
- LOC112291736 (uncharacterized LOC112291736)
